Regulon: PK17670.1 targets
Species: Cannabis sativa
Database: PlantRegMap
Method: promoter scan with the factor's binding motif, no further support

Genes with the motif in their promoter (290):
PK24737.1, PK18896.1_2, PK19472.1_3, PK11261.1_2, PK08006.1_3, PK18587.1_20, PK16073.1_16, PK15393.2, PK03468.1_4, PK17507.1, PK19220.1, PK29442.1_3, PK23086.1, PK11729.1_2, PK11895.2_2, PK25463.1, PK08749.1, PK16299.1_274, PK11238.1, PK09979.1_6, PK08006.1_2, PK13414.1_5, PK08625.1_2, PK21150.1_2, PK11414.2,
PK01826.1, PK00367.1, PK16753.1_3, PK08006.2_2, PK08695.1, PK21625.1, PK27100.1_2, PK03218.1_3, PK08948.1_2, PK10598.1, PK24414.1, PK29326.1_2, PK18640.1_4, PK11973.1, PK17434.1, PK05438.1, PK15568.1, PK13564.1_3, PK18587.1_16, PK02204.1_2, PK23266.1, PK01234.1_4, PK20846.1_2, PK11895.2_3, PK11858.4,
PK05423.3, PK06357.3, PK22990.1, PK11661.1, PK27099.1_3, PK15059.1_2, PK09125.1_2, PK07262.1, PK28687.1_3, PK25406.1, PK11908.10, PK17605.1, PK13177.2, PK12303.2_2, PK02677.1_170, PK03808.1, PK09484.1, PK02987.4_251, PK20917.2, PK01915.3, PK26306.1, PK18587.1_6, PK11188.1_2, PK07960.2, PK10598.1_2,
PK26391.1, PK16029.1, PK21948.1, PK29710.1_2, PK25406.1_2, PK22733.1, PK09651.3_2, PK18570.1, PK21791.2, PK09395.2, PK04111.2, PK15461.1, PK13312.2_4, PK17707.2_2, PK02877.1, PK16493.1, PK26346.1, PK24982.1, PK03218.1, PK05837.1, PK20917.3, PK27314.1, PK13434.1, PK00446.1_5, PK11729.1_6,
PK11895.3_3, PK13484.1_2, PK18587.1_21, PK17031.1, PK15554.1, PK24160.1_3, PK26175.1, PK03468.1_2, PK05404.2_2, PK01915.3_3, PK04111.3_2, PK02987.4_297, PK11386.2, PK15575.2, PK13085.1, PK25094.1, PK26622.1, PK23983.1_2, PK11061.1_3, PK27424.1_2, PK19081.1_3, PK08695.2, PK01142.1, PK23983.1, PK14686.2_4,
PK16218.2_2, PK24508.1_2, PK25523.1, PK21411.1_2, PK23968.1, PK11414.1_2, PK18896.1_3, PK04111.1, PK28826.1_3, PK25262.1, PK14600.1, PK08958.1, PK13762.2_10, PK01309.2_2, PK17491.2, PK12334.1_3, PK11414.1_3, PK28103.1, PK24063.1, PK21411.1, PK27021.1, PK24508.1_3, PK16299.1_27, PK15687.1, PK05533.7,
PK24290.1_2, PK11238.1_2, PK15561.1_3, PK27180.1_2, PK07375.1_5, PK20433.1_2, PK03218.1_2, PK09969.1, PK24311.1, PK02900.1, PK03120.1, PK11261.3_3, PK02987.2_252, PK15913.1, PK09969.1_2, PK15561.1_4, PK11188.2_2, PK01023.14_91, PK05843.3, PK22981.1, PK17605.1_2, PK11029.1, PK26946.1, PK04111.3, PK16753.1_4,
PK05415.1, PK11414.2_3, PK02677.2_203, PK12007.2, PK10377.2_2, PK25691.3_2, PK17578.1, PK09271.1, PK23807.1_2, PK07844.1, PK11895.3_2, PK18587.1_24, PK04111.1_2, PK25697.1_3, PK05009.1_2, PK12932.2, PK20612.1_2, PK07462.1_2, PK04111.2_2, PK05189.1, PK11758.1, PK01234.1_5, PK12649.1, PK15393.1, PK08006.2,
PK25857.1, PK05423.3_2, PK04129.1, PK17491.1, PK18587.1_11, PK10239.1_2, PK29750.1, PK20940.1_2, PK06373.1, PK00481.1_19, PK09979.1_10, PK23348.2, PK18848.1, PK06515.3_3, PK16421.12_7, PK00592.1_2, PK09458.1, PK11895.1_3, PK11895.1_4, PK03071.1, PK13127.1, PK08849.1_2, PK04129.2, PK04821.1, PK18587.1_5,
PK03808.3, PK15682.1_6, PK08241.1, PK11261.3, PK04510.1, PK12485.1_2, PK05843.3_2, PK05357.1, PK13705.1, PK29005.1, PK01826.1_2, PK00669.1_2, PK11908.11_2, PK22430.1_3, PK03292.1_2, PK07373.1_3, PK27577.1_2, PK13705.1_2, PK15059.1_3, PK18801.1, PK28817.1, PK18587.1_9, PK00709.1, PK09969.1_3, PK09992.1,
PK18183.2_3, PK00592.1, PK21642.1, PK25857.1_2, PK18640.1_8, PK11414.2_2, PK01023.14_107, PK25577.1, PK11101.1_4, PK03468.1_3, PK07026.2, PK05484.1, PK15575.1, PK08625.2_2, PK21791.2_3, PK25577.1_2, PK11908.11, PK10836.16_3, PK05387.1, PK07592.1_5, PK17707.1_4, PK07373.1_2, PK02198.3, PK23348.2_2, PK09336.1_2,
PK25862.1, PK11414.1, PK05387.1_2, PK21678.1, PK05465.1, PK27070.1_86, PK27424.1, PK19963.1, PK11322.1_2, PK11007.1_2, PK28507.1_2, PK04821.1_2, PK17776.1, PK20612.2, PK23064.1_3
